L-glutamate biosynthesis via GLT pathway in Mucor ambiguus

Class: Amino-acid biosynthesis. Proteins placed by automatic annotation (unreviewed entries).

Sub-pathway: L-glutamate from 2-oxoglutarate and L-glutamine (NAD(+) route)
Step 1 of 1: glutamate synthase (NADH) (EC 1.4.1.14). Genes: MAM1_0454d10588 (A0A0C9MJM5), MAM1_0125c05967 (A0A0C9MWF0)
  2 L-glutamate + NAD(+) = L-glutamine + 2-oxoglutarate + NADH + H(+) [RHEA:13753]
